DNA replication in Acinetobacter haemolyticus CIP 64.3 = MTCC 9819

Class: Genetic information processing. Proteins placed by automatic annotation (unreviewed entries).

Member: ribonucleoside-diphosphate reductase (EC 1.17.4.1). Genes: F927_01578 (N9GF74)
  a 2'-deoxyribonucleoside 5'-diphosphate + [thioredoxin]-disulfide + H2O = a ribonucleoside 5'-diphosphate + [thioredoxin]-dithiol [RHEA:23252]
Other members. Genes: F927_01576 (N9F5N9)
